A KEGG organism pathway
Organism: Roseomonas sp. FDAARGOS_362 (Prokaryotes > Bacteria > Alphaproteobacteria > Roseomonas)
Genes are placed on KEGG's reference pathway by orthology. The organism may not use every step.

## Reaction sequence 1
1. L-Serine <=> O-Acetyl-L-serine. L-Serine + Acetyl-CoA <=> O-Acetyl-L-serine + CoA (R00586, EC 2.3.1.30). Catalysed by serine O-acetyltransferase: cysE (CTJ15_12135).
2. O-Acetyl-L-serine + Hydrogen sulfide => L-Cysteine. O-Acetyl-L-serine + Hydrogen sulfide <=> L-Cysteine + Acetate (R00897, EC 2.5.1.47). Catalysed by cysteine synthase: cysK (CTJ15_13490), cysK (CTJ15_20125), CTJ15_11295.

## Reaction sequence 2 (genes listed for only part of it)
1. L-Methionine => S-Adenosyl-L-methionine. Orthophosphate + Diphosphate + S-Adenosyl-L-methionine <=> ATP + L-Methionine + H2O (R00177, EC 2.5.1.6). Catalysed by S-adenosylmethionine synthetase: CTJ15_16865.
2. S-Adenosyl-L-methionine => S-Adenosylmethioninamine. S-Adenosyl-L-methionine + H+ <=> S-Adenosylmethioninamine + CO2 (R00178, EC 4.1.1.50). Catalysed by S-adenosylmethionine decarboxylase: speD (CTJ15_23455).
3. S-Adenosylmethioninamine => 5'-Methylthioadenosine. S-Adenosylmethioninamine + Putrescine <=> 5'-Methylthioadenosine + Spermidine (R01920, EC 2.5.1.16). Catalysed by spermidine synthase: CTJ15_23460.
4. 5'-Methylthioadenosine => 5-Methylthio-D-ribose. 5'-Methylthioadenosine + H2O <=> Adenine + 5-Methylthio-D-ribose (R01401, EC 3.2.2.9). Catalysed by adenosylhomocysteine nucleosidase: CTJ15_07685.
5. 5-Methylthio-D-ribose => S-Methyl-5-thio-D-ribose 1-phosphate. Reaction R04143. No gene is listed for this step.
* Alternative to steps 4-5: 5'-Methylthioadenosine => S-Methyl-5-thio-D-ribose 1-phosphate. 5'-Methylthioadenosine + Orthophosphate <=> Adenine + S-Methyl-5-thio-D-ribose 1-phosphate (R01402, EC 2.4.2.28). Catalysed by 5'-methylthioadenosine phosphorylase: CTJ15_21880; purine-nucleoside/S-methyl-5'-thioadenosine phosphorylase / adenosine deaminase: CTJ15_21940.
6. S-Methyl-5-thio-D-ribose 1-phosphate <=> S-Methyl-5-thio-D-ribulose 1-phosphate (R04420, EC 5.3.1.23). Catalysed by methylthioribose-1-phosphate isomerase: mtnA (CTJ15_23280).
7. S-Methyl-5-thio-D-ribulose 1-phosphate => 2,3-Diketo-5-methylthiopentyl-1-phosphate. S-Methyl-5-thio-D-ribulose 1-phosphate <=> 2,3-Diketo-5-methylthiopentyl-1-phosphate + H2O (R07392, EC 4.2.1.109). Catalysed by methylthioribulose-1-phosphate dehydratase: CTJ15_05720.
8. 2,3-Diketo-5-methylthiopentyl-1-phosphate => 2-Hydroxy-3-keto-5-methylthiopentenyl-1-phosphate. Reaction R07393. No gene is listed for this step.
9. 2-Hydroxy-3-keto-5-methylthiopentenyl-1-phosphate => 1,2-Dihydroxy-5-(methylthio)pent-1-en-3-one. 2-Hydroxy-3-keto-5-methylthiopentenyl-1-phosphate + H2O <=> 1,2-Dihydroxy-5-(methylthio)pent-1-en-3-one + Orthophosphate (R07394, EC 3.1.3.87). Catalysed by 2-hydroxy-3-keto-5-methylthiopentenyl-1-phosphate phosphatase: CTJ15_00470.
* Alternative to steps 8-9: 2,3-Diketo-5-methylthiopentyl-1-phosphate => 1,2-Dihydroxy-5-(methylthio)pent-1-en-3-one. 2,3-Diketo-5-methylthiopentyl-1-phosphate + H2O <=> 1,2-Dihydroxy-5-(methylthio)pent-1-en-3-one + Orthophosphate (R07395, EC 3.1.3.77). Catalysed by enolase-phosphatase E1: mtnC (CTJ15_05710).
10. 1,2-Dihydroxy-5-(methylthio)pent-1-en-3-one => 4-Methylthio-2-oxobutanoic acid. 1,2-Dihydroxy-5-(methylthio)pent-1-en-3-one + Oxygen <=> 4-Methylthio-2-oxobutanoic acid + Formate (R07364, EC 1.13.11.54). Catalysed by 1,2-dihydroxy-3-keto-5-methylthiopentene dioxygenase: CTJ15_05715.
11. 4-Methylthio-2-oxobutanoic acid => L-Methionine. Reaction R07396 or R12507. No gene is listed for this step.

## Reaction sequence 3 (genes listed for only part of it)
1. L-Aspartate => 4-Phospho-L-aspartate. ATP + L-Aspartate <=> ADP + 4-Phospho-L-aspartate (R00480, EC 2.7.2.4). Catalysed by aspartate kinase: CTJ15_09935.
2. 4-Phospho-L-aspartate => L-Aspartate 4-semialdehyde. L-Aspartate 4-semialdehyde + Orthophosphate + NADP+ <=> 4-Phospho-L-aspartate + NADPH + H+ (R02291, EC 1.2.1.11). Catalysed by aspartate-semialdehyde dehydrogenase: CTJ15_12040, CTJ15_14770.
3. L-Aspartate 4-semialdehyde <=> L-Homoserine. L-Homoserine + NAD+ <=> L-Aspartate 4-semialdehyde + NADH + H+ (R01773, EC 1.1.1.3). Catalysed by homoserine dehydrogenase: CTJ15_10460. Alternatively: L-Homoserine + NADP+ <=> L-Aspartate 4-semialdehyde + NADPH + H+ (R01775, EC 1.1.1.3). Catalysed by homoserine dehydrogenase: CTJ15_10460.
4. L-Homoserine <=> O-Succinyl-L-homoserine. Succinyl-CoA + L-Homoserine <=> CoA + O-Succinyl-L-homoserine (R01777, EC 2.3.1.46). Catalysed by homoserine O-acetyltransferase/O-succinyltransferase: CTJ15_17970, CTJ15_22845, CTJ15_15310.
5. O-Succinyl-L-homoserine => L-Cystathionine. Reaction R03260. No gene is listed for this step.
6. From the product of step 3: L-Homoserine => O-Phospho-L-homoserine. Reaction R01771. No gene is listed for this step.
7. O-Phospho-L-homoserine => L-Cystathionine. Reaction R13363. No gene is listed for this step.
8. L-Cystathionine => L-Homocysteine. L-Cystathionine + H2O <=> L-Homocysteine + Ammonia + Pyruvate (R01286, EC 4.4.1.13). Catalysed by cysteine-S-conjugate beta-lyase: metC (CTJ15_06760).
9. L-Homocysteine => L-Methionine. 5-Methyltetrahydrofolate + L-Homocysteine <=> Tetrahydrofolate + L-Methionine (R00946, EC 2.1.1.13). Catalysed by 5-methyltetrahydrofolate--homocysteine methyltransferase: metH (CTJ15_13155).

## Further reactions
* S-Adenosyl-L-homocysteine => S-Ribosyl-L-homocysteine. S-Adenosyl-L-homocysteine + H2O <=> S-Ribosyl-L-homocysteine + Adenine (R00194, EC 3.2.2.9). Catalysed by adenosylhomocysteine nucleosidase: CTJ15_07685.
* S-Adenosyl-L-homocysteine => L-Homocysteine. S-Adenosyl-L-homocysteine + H2O <=> Adenosine + L-Homocysteine (R00192, EC 3.13.2.1). Catalysed by adenosylhomocysteinase: CTJ15_20235.
* L-Methionine => Methanethiol. L-Methionine + H2O <=> Methanethiol + Ammonia + 2-Oxobutanoate (R00654, EC 4.4.1.11). Catalysed by methionine-gamma-lyase: CTJ15_18945.
* Methanethiol => L-Methionine. O-Acetyl-L-homoserine + Methanethiol <=> L-Methionine + Acetate (R00651, EC 2.5.1.49). Catalysed by O-acetylhomoserine (thiol)-lyase: CTJ15_01515.
* 5'-Methylthioadenosine => 5'-S-Methyl-5'-thioinosine. 5'-Methylthioadenosine + H2O <=> 5'-S-Methyl-5'-thioinosine + Ammonia (R09660, EC 3.5.4.31). Catalysed by 5-methylthioadenosine/S-adenosylhomocysteine deaminase: CTJ15_00610, CTJ15_15285.
* 1,2-Dihydroxy-5-(methylthio)pent-1-en-3-one => 3-(Methylthio)propanoate. 1,2-Dihydroxy-5-(methylthio)pent-1-en-3-one + Oxygen <=> 3-(Methylthio)propanoate + Formate + CO (R07363, EC 1.13.11.53). Catalysed by 1,2-dihydroxy-3-keto-5-methylthiopentene dioxygenase: CTJ15_05715.
* S-Inosyl-L-homocysteine => S-Adenosyl-L-homocysteine. S-Adenosyl-L-homocysteine + H2O <=> S-Inosyl-L-homocysteine + Ammonia (R00193, EC 3.5.4.28). Catalysed by 5-methylthioadenosine/S-adenosylhomocysteine deaminase: CTJ15_00610, CTJ15_15285.
* L-Homoserine => O-Acetyl-L-homoserine. Acetyl-CoA + L-Homoserine <=> CoA + O-Acetyl-L-homoserine (R01776, EC 2.3.1.31). Catalysed by homoserine O-acetyltransferase/O-succinyltransferase: CTJ15_17970, CTJ15_22845, CTJ15_15310.
* O-Acetyl-L-homoserine => L-Homocysteine. O-Acetyl-L-homoserine + Hydrogen sulfide <=> L-Homocysteine + Acetate (R01287, EC 2.5.1.49). Catalysed by O-acetylhomoserine (thiol)-lyase: CTJ15_01515.
* O-Acetyl-L-homoserine => L-Homocysteine. O-Acetyl-L-homoserine + Thiosulfate + Thioredoxin + H+ <=> L-Homocysteine + Sulfite + Thioredoxin disulfide + Acetate (R02026). Catalysed by O-acetylhomoserine (thiol)-lyase: CTJ15_01515.
* 2-Oxobutanoate <=> (S)-2-Aminobutanoate. (S)-2-Aminobutanoate + 2-Oxoglutarate <=> 2-Oxobutanoate + L-Glutamate (R10991, EC 2.6.1.42). Catalysed by branched-chain amino acid aminotransferase: CTJ15_22230, CTJ15_21620, CTJ15_22060.
* (S)-2-Aminobutanoate => gamma-L-Glutamyl-L-2-aminobutyrate. ATP + L-Glutamate + (S)-2-Aminobutanoate <=> ADP + Orthophosphate + gamma-L-Glutamyl-L-2-aminobutyrate (R10993, EC 6.3.2.2). Catalysed by glutamate---cysteine ligase: CTJ15_19900.
* gamma-L-Glutamyl-L-2-aminobutyrate => Ophthalmate. ATP + gamma-L-Glutamyl-L-2-aminobutyrate + Glycine <=> ADP + Orthophosphate + Ophthalmate (R10994, EC 6.3.2.3). Catalysed by glutathione synthase: CTJ15_19925.
* O-Succinyl-L-homoserine => L-Homocysteine. O-Succinyl-L-homoserine + Hydrogen sulfide <=> L-Homocysteine + Succinate (R01288, EC 2.5.1.-). Catalysed by O-succinylhomoserine sulfhydrylase: metZ (CTJ15_12610).
* L-Cysteine <=> Pyruvate. L-Cysteine + H2O <=> Hydrogen sulfide + Pyruvate + Ammonia (R00782, EC 4.4.1.13). Catalysed by cysteine-S-conjugate beta-lyase: metC.
* 3-Sulfino-L-alanine <=> L-Alanine + Sulfur dioxide (R00863, EC 4.1.1.12). Catalysed by aspartate 4-decarboxylase: CTJ15_14925.
* 3-Sulfino-L-alanine => 3-Sulfinylpyruvate. 3-Sulfino-L-alanine + 2-Oxoglutarate <=> 3-Sulfinylpyruvate + L-Glutamate (R02619, EC 2.6.1.1). Catalysed by aspartate aminotransferase: CTJ15_06150, CTJ15_06155.
* Mercaptopyruvate => 3-Mercaptolactate. 3-Mercaptolactate + NAD+ <=> Mercaptopyruvate + NADH + H+ (R03104, EC 1.1.1.27). Catalysed by L-lactate dehydrogenase: CTJ15_14300.
* Mercaptopyruvate => Pyruvate. Mercaptopyruvate + Thioredoxin <=> Hydrogen sulfide + Pyruvate + Thioredoxin disulfide (R03105, EC 2.8.1.2). Catalysed by thiosulfate/3-mercaptopyruvate sulfurtransferase: sseA (CTJ15_06765).
* L-Cysteine <=> Mercaptopyruvate. L-Cysteine + 2-Oxoglutarate <=> Mercaptopyruvate + Glutamate (R00896, EC 2.6.1.1). Catalysed by aspartate aminotransferase: CTJ15_06150, CTJ15_06155.
* L-Cysteate <=> 3-Sulfopyruvate. L-Cysteate + 2-Oxoglutarate <=> 3-Sulfopyruvate + L-Glutamate (R02433, EC 2.6.1.1). Catalysed by aspartate aminotransferase: CTJ15_06150, CTJ15_06155.
* L-Cystine => Thiocysteine. L-Cystine + H2O <=> Pyruvate + Ammonia + Thiocysteine (R02408, EC 4.4.1.13). Catalysed by cysteine-S-conjugate beta-lyase: metC.
* L-Serine => Dehydroalanine. L-Serine <=> Dehydroalanine + H2O (R00590, EC 4.3.1.17). Catalysed by L-serine dehydratase: CTJ15_17060.
* O-Phospho-L-serine <=> 3-Phosphonooxypyruvate. O-Phospho-L-serine + 2-Oxoglutarate <=> 3-Phosphonooxypyruvate + L-Glutamate (R04173, EC 2.6.1.52). Catalysed by phosphoserine aminotransferase: CTJ15_06645.
* 3-Phosphonooxypyruvate <=> 3-Phospho-D-glycerate. 3-Phospho-D-glycerate + NAD+ <=> 3-Phosphonooxypyruvate + NADH + H+ (R01513, EC 1.1.1.95). Catalysed by D-3-phosphoglycerate dehydrogenase / 2-oxoglutarate reductase: CTJ15_17945, CTJ15_00340, CTJ15_00695, CTJ15_04745, CTJ15_15195.
* O-Phospho-L-serine => L-Cysteine. O-Phospho-L-serine + Hydrogen sulfide <=> L-Cysteine + Orthophosphate (R07274, EC 2.5.1.47). Catalysed by cysteine synthase: cysK, CTJ15_11295.
* (2R)-3-Sulfolactate <=> 3-Sulfopyruvate. (2R)-3-Sulfolactate + NAD+ <=> 3-Sulfopyruvate + NADH + H+ (R07136, EC 1.1.1.37). Catalysed by malate dehydrogenase: mdh (CTJ15_14730).
* (2R)-3-Sulfolactate <=> 3-Sulfopyruvate. (2R)-3-Sulfolactate + NADP+ <=> 3-Sulfopyruvate + NADPH + H+ (R07137, EC 1.1.1.338). Catalysed by (2R)-3-sulfolactate dehydrogenase (NADP+): CTJ15_21625.

Name of this pathway: Cysteine and methionine metabolism - Roseomonas sp. FDAARGOS_362
KEGG pathway ros00270
Class: Metabolism > Amino acid metabolism

Cysteine and methionine are sulfur-containing amino acids. Cysteine is synthesized from serine through different pathways in different organism groups. In bacteria and plants, cysteine is converted from serine (via acetylserine) by transfer of hydrogen sulfide. In animals, methionine-derived homocysteine is used as sulfur source and its condensation product with serine (cystathionine) is converted to cysteine. Cysteine is metabolized to pyruvate in multiple routes. Methionine is an essential amino acid, which animals cannot synthesize. In bacteria and plants, methionine is synthesized from aspartate. S-Adenosylmethionine (SAM), synthesized from methionine and ATP, is a methyl group donor in many important transfer reactions including DNA methylation for regulation of gene expression. SAM may also be used to regenerate methionine in the methionine salvage pathway.

## Modules complete in this genome
* Cysteine biosynthesis, serine => cysteine (M00021)
